EMBL GEMs Acinetobacter larvae BRTC 1: Other Amino Acid Metabolism
Organism: Acinetobacter larvae BRTC 1
3 reactions and 3 genes.
The model file names no subsystems; reactions are grouped by the subsystem or pathway that their identifiers have in BiGG, VMH, KEGG or MetaCyc, so a group may be only a fragment of its pathway.

1. Amidase, EC 3.5.1.4
   H2O + Acetamide → Acetate + Ammonium  (cytosol)
   Genes: WP_067550976.1

2. Choline dehydrogenase, EC 1.1.1.1
   Choline + NAD+ → Betaine aldehyde + H+ + NADH  (cytosol)
   Genes: WP_067555698.1

3. D amino acid oxidase, EC 1.4.3.3
   D-Alanine + H2O + O2 → Hydrogen peroxide + Ammonium + Pyruvate  (cytosol)
   Genes: WP_067556709.1

Genes: WP_067550976.1, WP_067555698.1, WP_067556709.1